Peptidoglycan biosynthesis in Simiduia agarivorans SA1 = DSM 21679

Class: Cell wall biogenesis. Proteins placed by automatic annotation (unreviewed entries).

Member: D-alanine--D-alanine ligase (EC 6.3.2.4). Genes: ddl (M5M_17820, K4L3E1)
  2 D-alanine + ATP = D-alanyl-D-alanine + ADP + phosphate + H(+) [RHEA:11224]
Member: UDP-N-acetylmuramate dehydrogenase (EC 1.3.1.98). Genes: murB (M5M_01460, H8YHY2)
  UDP-N-acetyl-alpha-D-muramate + NADP(+) = UDP-N-acetyl-3-O-(1-carboxyvinyl)-alpha-D-glucosamine + NADPH + H(+) [RHEA:12248]
Member: UDP-N-acetylmuramoyl-L-alanine--D-glutamate ligase (EC 6.3.2.9). Genes: murD (M5M_17800, K4KRD6)
  UDP-N-acetyl-alpha-D-muramoyl-L-alanine + D-glutamate + ATP = UDP-N-acetyl-alpha-D-muramoyl-L-alanyl-D-glutamate + ADP + phosphate + H(+) [RHEA:16429]
Member: UDP-N-acetylglucosamine 1-carboxyvinyltransferase (EC 2.5.1.7). Genes: murA (M5M_17595, H8YHY1)
  phosphoenolpyruvate + UDP-N-acetyl-alpha-D-glucosamine = UDP-N-acetyl-3-O-(1-carboxyvinyl)-alpha-D-glucosamine + phosphate [RHEA:18681]
Member: UDP-N-acetylmuramate--L-alanine ligase (EC 6.3.2.8). Genes: murC (M5M_17815, K4KNW3)
  UDP-N-acetyl-alpha-D-muramate + L-alanine + ATP = UDP-N-acetyl-alpha-D-muramoyl-L-alanine + ADP + phosphate + H(+) [RHEA:23372]
Member: UDP-N-acetylmuramoyl-L-alanyl-D-glutamate--2,6-diaminopimelate ligase (EC 6.3.2.13). Genes: murE (M5M_17785, K4KR14)
  UDP-N-acetyl-alpha-D-muramoyl-L-alanyl-D-glutamate + meso-2,6-diaminopimelate + ATP = UDP-N-acetyl-alpha-D-muramoyl-L-alanyl-gamma-D-glutamyl-meso-2,6-diaminopimelate + ADP + phosphate + H(+) [RHEA:23676]
Member: peptidoglycan glycosyltransferase (EC 2.4.99.28). Genes: pbp1b (M5M_09485, H8YHZ1), rodA (M5M_07105, I3WB83), ftsW (M5M_17805, K4KNG1), M5M_14717 (R9S572)
  [GlcNAc-(1->4)-Mur2Ac(oyl-L-Ala-gamma-D-Glu-L-Lys-D-Ala-D-Ala)](n)-di-trans,octa-cis-undecaprenyl diphosphate + beta-D-GlcNAc-(1->4)-Mur2Ac(oyl-L-Ala-gamma-D-Glu-L-Lys-D-Ala-D-Ala)-di-trans,octa-cis-undecaprenyl diphosphate = [GlcNAc-(1->4)-Mur2Ac(oyl-L-Ala-gamma-D-Glu-L-Lys-D-Ala-D-Ala)](n+1)-di-trans,octa-cis-undecaprenyl diphosphate + di-trans,octa-cis-undecaprenyl diphosphate + H(+) [RHEA:23708]
Member: UDP-N-acetylmuramoyl-tripeptide--D-alanyl-D-alanine ligase (EC 6.3.2.10). Genes: murF (M5M_17790, K4KNV8)
  D-alanyl-D-alanine + UDP-N-acetyl-alpha-D-muramoyl-L-alanyl-gamma-D-glutamyl-meso-2,6-diaminopimelate + ATP = UDP-N-acetyl-alpha-D-muramoyl-L-alanyl-gamma-D-glutamyl-meso-2,6-diaminopimeloyl-D-alanyl-D-alanine + ADP + phosphate + H(+) [RHEA:28374]
Member: phospho-N-acetylmuramoyl-pentapeptide-transferase (EC 2.7.8.13). Genes: mraY (M5M_17795, K4L3D7)
  UDP-N-acetyl-alpha-D-muramoyl-L-alanyl-gamma-D-glutamyl-meso-2,6-diaminopimeloyl-D-alanyl-D-alanine + di-trans,octa-cis-undecaprenyl phosphate = di-trans,octa-cis-undecaprenyl diphospho-N-acetyl-alpha-D-muramoyl-L-alanyl-D-glutamyl-meso-2,6-diaminopimeloyl-D-alanyl-D-alanine + UMP [RHEA:28386]
Member: undecaprenyldiphospho-muramoylpentapeptide beta-N-acetylglucosaminyltransferase (EC 2.4.1.227). Genes: murG (M5M_17810, K4KR18)
  di-trans,octa-cis-undecaprenyl diphospho-N-acetyl-alpha-D-muramoyl-L-alanyl-D-glutamyl-meso-2,6-diaminopimeloyl-D-alanyl-D-alanine + UDP-N-acetyl-alpha-D-glucosamine = di-trans,octa-cis-undecaprenyl diphospho-[N-acetyl-alpha-D-glucosaminyl-(1->4)]-N-acetyl-alpha-D-muramoyl-L-alanyl-D-glutamyl-meso-2,6-diaminopimeloyl-D-alanyl-D-alanine + UDP + H(+) [RHEA:31227]
Other members. Genes: ftsI (M5M_17780, H8YHX4), M5M_07090 (K4KKP3), murJ (M5M_08705, K4KL21), M5M_15045 (K4KPV9), mrdA (M5M_07110, K4KXF7)
